L-phenylalanine degradation in Rhizobium grahamii CCGE 502

Class: Amino-acid degradation. Proteins placed by automatic annotation (unreviewed entries).

Sub-pathway: acetoacetate and fumarate from L-phenylalanine
Step 4 of 6: homogentisate 1,2-dioxygenase (EC 1.13.11.5). Genes: hmgA (RGCCGE502_28603, S3HMD2)
  homogentisate + O2 = 4-maleylacetoacetate + H(+) [RHEA:15449]
